Lysine biosynthesis in unclassified Clostridiales 4 (metagenomic species pangenome msp_0556)
Subsystem of Gut microbiome atlas model msp_0556, a genome-scale metabolic model of unclassified Clostridiales 4 (metagenomic species pangenome msp_0556). It holds 14 reactions.
The model file names no subsystems; reactions are grouped by the subsystem or pathway that their identifiers have in BiGG, VMH, KEGG or MetaCyc, so a group may be only a fragment of its pathway.

reaction | equation | compartment | EC | gene rule | PMID
rxn00202: 2-Hydroxybutane-1,2,4-tricarboxylate 2-oxoglutarate-lyase | H2O + Acetyl-CoA + 2-Oxoglutarate => CoA + H+ + Homocitrate | cytosol | 2.3.3.14, 4.1.3.21 | - | -
rxn01423: L-2-Aminoadipate:2-oxoglutarate aminotransferase | 2-Oxoglutarate + L-2-Aminoadipate <=> L-Glutamate + 2-Oxoadipate | cytosol | 2.6.1.39 | - | -
rxn03086: Acetyl-L,L-diaminopimelate aminotransferase | 2-Oxoglutarate + N-acetyl-LL-2,6-diaminopimelate <=> L-Glutamate + L-2-Acetamido-6-oxopimelate | cytosol | 2.6.1.- | - | -
rxn03087: N-Succinyl-L-2,6-diaminoheptanedioate:2-ocoglytarate | 2-Oxoglutarate + N-Succinyl-L-2,6-diaminopimelate <=> L-Glutamate + N-Succinyl-L-2-amino-6-oxopimelate | cytosol | 2.6.1.17 | - | -
rxn03030: Acetyl-CoA:L-2,3,4,5-tetrahydrodipicolinate N2-acetyltransferase | H2O + Acetyl-CoA + tetrahydrodipicolinate <=> CoA + L-2-Acetamido-6-oxopimelate | cytosol | 2.3.1.89 | - | -
rxn01972: N6-Acetyl-LL-2,6-diaminoheptanedioate amidohydrolase | H2O + N-acetyl-LL-2,6-diaminopimelate => Acetate + LL-2,6-Diaminopimelate | cytosol | 3.5.1.47 | - | -
rxn01973: N-Succinyl-LL-2,6-diaminoheptanedioate amidohydrolase | H2O + N-Succinyl-L-2,6-diaminopimelate <=> Succinate + LL-2,6-Diaminopimelate | cytosol | 3.5.1.18 | - | -
rxn01974: LL-2,6-Diaminoheptanedioate 2-epimerase | LL-2,6-Diaminopimelate <=> meso-2,6-Diaminopimelate | cytosol | 5.1.1.7 | - | -
rxn00313: meso-2,6-Diaminoheptanedioate carboxy-lyase | H+ + meso-2,6-Diaminopimelate => CO2 + L-Lysine | cytosol | 4.1.1.20 | - | -
rxn02011: UDP-N-acetylmuramoyl-L-alanyl-D-glutamate:meso-2,6- | ATP + meso-2,6-Diaminopimelate + UDP-N-acetylmuramoyl-L-alanyl-D-glutamate => ADP + Phosphate + H+ + UDP-N-acetylmuramoyl-L-alanyl-D-gamma-glutamyl-meso-2-6-diaminopimelate | cytosol | 6.3.2.13 | - | -
rxn03164: UDP-N-acetylmuramoyl-L-alanyl-D-glutamyl-meso-2,6- | ATP + Ala-Ala + UDP-N-acetylmuramoyl-L-alanyl-D-gamma-glutamyl-meso-2-6-diaminopimelate => ADP + Phosphate + H+ + UDP-N-acetylmuramoyl-L-alanyl-D-glutamyl-6-carboxy-L-lysyl-D-alanyl- D-alanine | cytosol | 6.3.2.10, 6.3.2.15 | - | -
rxn07441: LL-2,6-diaminoheptanedioate:2-oxoglutarate aminotransferase | 2-Oxoglutarate + LL-2,6-Diaminopimelate => H2O + L-Glutamate + H+ + tetrahydrodipicolinate | cytosol | 2.6.1.83 | - | -
rxn02928: 2,3,4,5-Tetrahydrodipicolinate:NAD+ oxidoreductase | NAD + tetrahydrodipicolinate <=> NADH + H+ + Dihydrodipicolinate | cytosol | 1.3.1.26 | - | -
rxn02929: 2,3,4,5-Tetrahydrodipicolinate:NADP+ oxidoreductase | NADP + tetrahydrodipicolinate <=> NADPH + H+ + Dihydrodipicolinate | cytosol | 1.3.1.26 | - | -